Pathway: Indole diterpene alkaloid biosynthesis - Talaromyces rugulosus
KEGG pathway trg00403
Organism: Talaromyces rugulosus (Eukaryotes > Fungi > Ascomycetes > Eurotiomycetes)
Derived from the reference map by orthology, which does not show that the pathway is active here.
Class: Metabolism > Biosynthesis of other secondary metabolites

[Reactions]
3-Geranylgeranylindole => 10,11-Epoxy-3-geranylgeranylindole. 3-Geranylgeranylindole + Oxygen + NADPH + H+ <=> 10,11-Epoxy-3-geranylgeranylindole + NADP+ + H2O (R10350, EC 1.14.13.-). Catalysed by FAD dependent monooxygenase: TRUGW13939_08990.
Emindole SB => 14,15-Epoxyemindole SB. Emindole SB + Oxygen + NADPH + H+ <=> 14,15-Epoxyemindole SB + NADP+ + H2O (R10351, EC 1.14.13.-). Catalysed by FAD dependent monooxygenase: TRUGW13939_08990.
